Oxidative Phosphorylation in Algoriphagus marincola DSM 16067
Subsystem of EMBL GEMs Algoriphagus marincola DSM 16067, a genome-scale metabolic model of Algoriphagus marincola DSM 16067. It holds 9 reactions and 16 genes.
The model file names no subsystems; reactions are grouped by the subsystem or pathway that their identifiers have in BiGG, VMH, KEGG or MetaCyc, so a group may be only a fragment of its pathway.

1. Glucose dehydrogenase (ubiquinone-8 as acceptor)
   Ubiquinone-8 [cytosol] + D-Glucose [extracellular space] + H2O [extracellular space] -> Ubiquinol-8 [cytosol] + D-Gluconate [extracellular space] + H+ [extracellular space]
   Genes: WP_026945163.1

2. Glucose dehydrogenase (ubiquinone-8 as acceptor) (periplasm)
   Ubiquinone-8 [cytosol] + D-Glucose [periplasm] + H2O [periplasm] -> Ubiquinol-8 [cytosol] + D-Gluconate [periplasm] + H+ [periplasm]
   Genes: WP_026945163.1 or WP_026946657.1 or WP_026947942.1

3. L-Lactate dehydrogenase (ubiquinone), EC 1.1.2.3
   L-Lactate + Ubiquinone-8 -> Pyruvate + Ubiquinol-8  (cytosol)
   Genes: WP_026946810.1 and WP_026946811.1 and WP_026946812.1

4. NADPH Quinone Reductase (Ubiquinone-8)
   H+ + NADPH + Ubiquinone-8 -> NADP+ + Ubiquinol-8  (cytosol)
   Genes: WP_026945792.1

5. NAD transhydrogenase, EC 1.6.1.3
   NAD+ + NADPH -> NADH + NADP+  (cytosol)
   Genes: WP_024281668.1 and WP_026944865.1 and WP_035482921.1

6. QRr
   H+ + NADPH + Ubiquinone -> NADP+ + Ubiquinol  (cytosol)
   Genes: WP_026946684.1

7. Thioredoxin reductase (NADPH), EC 1.8.1.9
   H+ + NADPH + Oxidized thioredoxin -> NADP+ + Reduced thioredoxin  (cytosol)
   Genes: WP_026945556.1 or WP_026946441.1 or WP_026947358.1 or WP_026947669.1 or (WP_026946441.1 and WP_026947358.1) or (WP_026946441.1 and WP_026947986.1)

8. L-Lactate dehydrogenase (menaquinone), EC 1.1.2.3
   L-Lactate + Menaquinone 8 -> Menaquinol 8 + Pyruvate  (cytosol)
   Genes: WP_026946810.1 and WP_026946811.1 and WP_026946812.1

9. Tetrathionate Dehydrogenase menaquinone 8  periplasm
   Menaquinol 8 [cytosol] + Tetrathionate [periplasm] -> Menaquinone 8 [cytosol] + 2 H+ [periplasm] + 2 Thiosulfate [periplasm]

Genes: WP_026945163.1, WP_026946657.1, WP_026947942.1, WP_026946810.1, WP_026946811.1, WP_026946812.1, WP_026945792.1, WP_024281668.1, WP_026944865.1, WP_035482921.1, WP_026946684.1, WP_026945556.1, WP_026946441.1, WP_026947358.1, WP_026947669.1, WP_026947986.1